One subsystem of EMBL GEMs Belnapia moabensis DSM 16746, a genome-scale metabolic model of Belnapia moabensis DSM 16746: 15 reactions and 14 genes.
The model file names no subsystems; reactions are grouped by the subsystem or pathway that their identifiers have in BiGG, VMH, KEGG or MetaCyc, so a group may be only a fragment of its pathway.

1. 4 hydroxybenzoate NADPHoxygen oxidoreductase  3 hydroxylating, EC 1.14.13.33
   4-Hydroxybenzoate + H+ + Nicotinamide adenine dinucleotide phosphate - reduced + O2 => H2O + Nicotinamide adenine dinucleotide phosphate + 3,4-Dihydroxybenzoate  (cytosol)
   Genes: WP_043337760.1

2. Protocatechuate 3 4 dioxygenase, EC 1.13.11.3
   O2 + 3,4-Dihydroxybenzoate => 2 H+ + Cis,cis-Butadiene-1,2,4-tricarboxylate  (cytosol)
   Genes: WP_043343534.1 and WP_043343537.1

3. MUCCY kt, EC 5.5.1.2
   H+ + Cis,cis-Butadiene-1,2,4-tricarboxylate => 4-Carboxymuconolactone  (cytosol)
   Genes: WP_043343539.1

4. 4CMLCL kt, EC 4.1.1.44
   H+ + 4-Carboxymuconolactone => CO2 + 5-Oxo-4,5-dihydrofuran-2-acetate  (cytosol)
   Genes: WP_043341089.1

5. Mucolactone isomerase, EC 5.3.3.4
   Mucolactone <=> 5-Oxo-4,5-dihydrofuran-2-acetate  (cytosol)

6. 3-oxoadipate enol-lactone hydrolase, EC 3.1.1.24
   H2O + 5-Oxo-4,5-dihydrofuran-2-acetate => H+ + 3-Oxoadipate  (cytosol)
   Genes: WP_043343533.1

7. 3-oxoadipate CoA-transferase, EC 2.8.3.6
   Succinyl-CoA + 3-Oxoadipate => 3-Oxoadipyl-CoA + Succinate  (cytosol)
   Genes: (WP_043340920.1 and WP_043340922.1) or (WP_043340920.1 and WP_043342519.1)

8. Benzoate 1,2-dioxygenase, EC 1.14.12.10
   H+ + Nicotinamide adenine dinucleotide - reduced + O2 + Benzoate => Nicotinamide adenine dinucleotide + Cis-1,2-Dihydroxycyclohexa-3,5-diene-1-carboxylate  (cytosol)

9. 1,2-dihydrodihydroxybenzoate dehydrogenase, EC 1.3.1.25
   Nicotinamide adenine dinucleotide + Cis-1,2-Dihydroxycyclohexa-3,5-diene-1-carboxylate => CO2 + Nicotinamide adenine dinucleotide - reduced + Catechol  (cytosol)
   Genes: WP_043341093.1

10. Catechol 1,2-dioxygenase;, EC 1.13.11.1
   O2 + Catechol => 2 H+ + Cis,cis-Muconate  (cytosol)
   Genes: WP_043338356.1

11. Muconate cycloisomerase, EC 5.5.1.1
   H+ + Cis,cis-Muconate <=> Mucolactone  (cytosol)
   Genes: WP_043341719.1

12. Coniferyl alcohol dehydrogenase
   Nicotinamide adenine dinucleotide + Coniferol => H+ + Nicotinamide adenine dinucleotide - reduced + Coniferyl aldehyde  (cytosol)

13. Coniferyl aldehyde dehydrogenase, EC 1.2.1.68
   H2O + Nicotinamide adenine dinucleotide + Coniferyl aldehyde => 2 H+ + Nicotinamide adenine dinucleotide - reduced + Ferulate  (cytosol)
   Genes: WP_043337668.1

14. Feruloyl coenzyme A synthetase  AMP forming, EC 6.2.1.34
   ATP + Coenzyme A + Ferulate => AMP + Diphosphate + Feruloyl-CoA  (cytosol)
   Genes: WP_043342132.1

15. Enoyl coa hydratasealdolase, EC 4.1.2.41
   H2O + Feruloyl-CoA => Acetyl-CoA + Vanillin  (cytosol)

Subsystem: Aromatic Compounds Degradation, B Ketoadipate pathway